Streptomycin biosynthesis - Enterococcus faecium Aus0085
KEGG pathway efau00521
Organism: Enterococcus faecium Aus0085 (Prokaryotes > Bacteria > Bacilli > Enterococcus)
Genes are placed on KEGG's reference pathway by orthology. The organism may not use every step.
Class: Metabolism > Biosynthesis of other secondary metabolites

Streptomycin is an aminocyclitol-aminoglycoside antibiotic produced by Streptomyces griseus. Streptomycin consists of aminocyclitol (streptidine), 6-deoxyhexose (streptose), and N-methyl-L-glucosamine moieties, which are formed by independent biosynthetic pathways. All of the moieties are derived from D-glucose. The streptidine moiety is synthesized via myo-inositol, which is then oxidized at C-1 and transaminated to give scyllo-inosamine. After phosphorylation, the compound is transamidinated by arginine. The same procedure is repeated at the C-3 position. The streptose moiety is made from D-glucose via a dTDP-glucose pathway. The exact biosynthetic route for the N-methyl-L-glucosamine moiety is unknown, though the biosynthetic gene cluster have been proposed.

dTDP-L-Rha biosynthesis, Glc-1P => dTDP-L-Rha (module M00793, complete in this genome)
1) D-Glucose 1-phosphate => dTDP-glucose. dTTP + D-Glucose 1-phosphate <=> Diphosphate + dTDP-glucose (R02328, EC 2.7.7.24). Catalysed by glucose-1-phosphate thymidylyltransferase: rmlA (EFAU085_00934).
2) dTDP-glucose => dTDP-4-oxo-6-deoxy-D-glucose. dTDP-glucose <=> dTDP-4-oxo-6-deoxy-D-glucose + H2O (R06513, EC 4.2.1.46). Catalysed by dTDP-glucose 4,6-dehydratase: rmlB (EFAU085_00936).
3) dTDP-4-oxo-6-deoxy-D-glucose <=> dTDP-4-dehydro-beta-L-rhamnose (R06514, EC 5.1.3.13). Catalysed by dTDP-4-dehydrorhamnose 3,5-epimerase: EFAU085_00935, EFAU085_01979.
4) dTDP-4-dehydro-beta-L-rhamnose => dTDP-L-rhamnose. dTDP-L-rhamnose + NADP+ <=> dTDP-4-dehydro-beta-L-rhamnose + NADPH + H+ (R02777, EC 1.1.1.133). Catalysed by dTDP-4-dehydrorhamnose reductase: EFAU085_00937.

Further reactions
  D-Glucose 1-phosphate <=> D-Glucose 6-phosphate (R08639, EC 5.4.2.2). Catalysed by phosphoglucomutase: EFAU085_01969, EFAU085_02019.
  1D-myo-Inositol 3-phosphate => myo-Inositol. 1D-myo-Inositol 3-phosphate + H2O <=> myo-Inositol + Orthophosphate (R01187, EC 3.1.3.25). Catalysed by myo-inositol-1(or 4)-monophosphatase: EFAU085_01257.
  myo-Inositol => 2,4,6/3,5-Pentahydroxycyclohexanone. myo-Inositol + NAD+ <=> 2,4,6/3,5-Pentahydroxycyclohexanone + NADH + H+ (R01183, EC 1.1.1.18). Catalysed by myo-inositol 2-dehydrogenase / D-chiro-inositol 1-dehydrogenase: EFAU085_02854, EFAU085_02855.
  D-Glucose => D-Glucose 6-phosphate. ATP + D-Glucose <=> ADP + D-Glucose 6-phosphate (R00299, EC 2.7.1.2). Catalysed by glucokinase: EFAU085_01775.

Compounds on the reference map, across all species
D-Glucose; D-Glucose 6-phosphate; D-Glucose 1-phosphate; myo-Inositol; Streptomycin; dTDP-4-dehydro-beta-L-rhamnose; 2,4,6/3,5-Pentahydroxycyclohexanone; dTDP-glucose; Streptidine 6-phosphate; Streptomycin 6-phosphate; 1-Amino-1-deoxy-scyllo-inositol; Dihydrostreptomycin 6-phosphate; 1-Amino-1-deoxy-scyllo-inositol 4-phosphate; 1-Guanidino-1-deoxy-scyllo-inositol 4-phosphate; 1D-1-Guanidino-3-amino-1,3-dideoxy-scyllo-inositol; dTDP-L-rhamnose; dTDP-L-dihydrostreptose; 1D-myo-Inositol 3-phosphate; 1-Guanidino-1-deoxy-scyllo-inositol; 1D-1-Guanidino-1-deoxy-3-dehydro-scyllo-inositol; O-(1->4)-alpha-L-Dihydrostreptosyl-streptidine 6-phosphate; NDP-N-methyl-L-glucosamine; N1-Amidinostreptamine 6-phosphate; dTDP-4-oxo-6-deoxy-D-glucose

Modules complete in this genome
  dTDP-L-Rha biosynthesis, Glc-1P => dTDP-L-Rha (M00793)

Drugs
  Streptomycin (INN)

Related pathways
  Polyketide sugar unit biosynthesis
